A KEGG organism pathway
Organism: Rhodopirellula baltica (Prokaryotes > Bacteria > Planctomycetota > Rhodopirellula)
Derived from the reference map by orthology, which does not show that the pathway is active here.

[Reactions]
  L-Methionine => S-Adenosyl-L-methionine. Orthophosphate + Diphosphate + S-Adenosyl-L-methionine <=> ATP + L-Methionine + H2O (R00177, EC 2.5.1.6). Catalysed by S-adenosylmethionine synthetase: metK (RB5444).
  3-Dehydroshikimate => 3,5-Dehydroshikimate. 3-Dehydroshikimate + NADP+ <=> 3,5-Dehydroshikimate + NADPH + H+ (R12885, EC 1.1.1.25). Catalysed by 3-dehydroquinate dehydratase / shikimate dehydrogenase: RB6488.

This pathway is Biosynthesis of various plant secondary metabolites - Rhodopirellula baltica.
KEGG pathway rba00999
Class: Metabolism > Biosynthesis of other secondary metabolites
